RNA polymerase in Methylomarinovum caldicuralii IT-9

Genome GCF_033126985.1 (Gammaproteobacteria); 8 of 16 orthologous groups present.

- RpoA, DNA-directed RNA polymerase, alpha subunit/40 kD subunit (COG0202): MCIT9_RS00425 (WP_317705495.1, 340 aa)
- RpoB, DNA-directed RNA polymerase, beta subunit/140 kD subunit (COG0085): MCIT9_RS00585 (WP_317705518.1, 1359 aa)
- RpoC, DNA-directed RNA polymerase, beta' subunit/160 kD subunit (COG0086): MCIT9_RS00580 (WP_317705517.1, 1401 aa)
- RpoD, DNA-directed RNA polymerase, sigma subunit (sigma70/sigma32) (COG0568): MCIT9_RS07890 (WP_317706714.1, 294 aa), MCIT9_RS10030 (WP_317704746.1, 597 aa), MCIT9_RS10260 (WP_317704792.1, 287 aa), MCIT9_RS10705 (WP_317704876.1, 301 aa)
- RpoE, DNA-directed RNA polymerase specialized sigma subunit, sigma24 family (COG1595): MCIT9_RS02015 (WP_317705765.1, 273 aa), MCIT9_RS05675 (WP_317706437.1, 212 aa), MCIT9_RS07785 (WP_317704346.1, 194 aa), MCIT9_RS11970 (WP_317706747.1, 185 aa)
- RpoN, DNA-directed RNA polymerase specialized sigma subunit, sigma54 homolog (COG1508): MCIT9_RS04880 (WP_317706288.1, 477 aa)
- RpoZ, DNA-directed RNA polymerase, subunit K/omega (COG1758): MCIT9_RS10395 (WP_317704818.1, 85 aa)
- FliA, DNA-directed RNA polymerase specialized sigma subunit (COG1191): MCIT9_RS06070 (WP_317706511.1, 243 aa)
Not found in this genome: RpoE (COG3343), RpoEps (COG5503), RpoF (COG1460), RPB5 (COG2012), RPB7 (COG1095), RPB9 (COG1594), RPB11 (COG1761), RPC10 (COG1996)
